O-Antigen nucleotide sugar biosynthesis - Paraburkholderia acidiphila
KEGG pathway pacp00541
Organism: Paraburkholderia acidiphila (Prokaryotes > Bacteria > Betaproteobacteria > Paraburkholderia)
Derived from the reference map by orthology, which does not show that the pathway is active here.
Class: Metabolism > Glycan biosynthesis and metabolism

ADP-LDmanHep biosynthesis, sedoheptulose-7P => ADP-LDmanHep (module M00064, complete in this genome)
Step 1: Sedoheptulose 7-phosphate <=> D-glycero-beta-D-manno-Heptose 7-phosphate (R05645, EC 5.3.1.28). Catalysed by D-sedoheptulose 7-phosphate isomerase: FAZ97_00620.
Step 2: D-glycero-beta-D-manno-Heptose 7-phosphate => D-glycero-beta-D-manno-Heptose 1,7-bisphosphate. ATP + D-glycero-beta-D-manno-Heptose 7-phosphate <=> ADP + D-glycero-beta-D-manno-Heptose 1,7-bisphosphate (R05646, EC 2.7.1.167). Catalysed by D-glycero-beta-D-manno-heptose-7-phosphate kinase: rfaE1 (FAZ97_10215).
Step 3: D-glycero-beta-D-manno-Heptose 1,7-bisphosphate => D-glycero-beta-D-manno-Heptose 1-phosphate. D-glycero-beta-D-manno-Heptose 1,7-bisphosphate + H2O <=> D-glycero-beta-D-manno-Heptose 1-phosphate + Orthophosphate (R05647, EC 3.1.3.82). Catalysed by D-glycero-D-manno-heptose 1,7-bisphosphate phosphatase: gmhB (FAZ97_11865).
Step 4: D-glycero-beta-D-manno-Heptose 1-phosphate => ADP-D-glycero-beta-D-manno-heptose. ATP + D-glycero-beta-D-manno-Heptose 1-phosphate <=> Diphosphate + ADP-D-glycero-beta-D-manno-heptose (R05644, EC 2.7.7.70). Catalysed by D-glycero-beta-D-manno-heptose 1-phosphate adenylyltransferase: rfaE2 (FAZ97_01065).
Step 5: ADP-D-glycero-beta-D-manno-heptose <=> ADP-L-glycero-beta-D-manno-heptose (R05176, EC 5.1.3.20). Catalysed by ADP-L-glycero-D-manno-heptose 6-epimerase: rfaD (FAZ97_10210).

CMP-KDO biosynthesis, ribulose-5P => CMP-KDO (module M00063, complete in this genome)
Step 1: D-Ribulose 5-phosphate <=> D-Arabinose 5-phosphate. D-Arabinose 5-phosphate <=> D-Ribulose 5-phosphate (R01530, EC 5.3.1.13). Catalysed by arabinose-5-phosphate isomerase: FAZ97_01565.
Step 2: D-Arabinose 5-phosphate => 3-Deoxy-D-manno-octulosonate 8-phosphate. 3-Deoxy-D-manno-octulosonate 8-phosphate + Orthophosphate <=> Phosphoenolpyruvate + D-Arabinose 5-phosphate + H2O (R03254, EC 2.5.1.55). Catalysed by 2-dehydro-3-deoxyphosphooctonate aldolase (KDO 8-P synthase): kdsA (FAZ97_05755).
Step 3: 3-Deoxy-D-manno-octulosonate 8-phosphate => 3-Deoxy-D-manno-octulosonate. 3-Deoxy-D-manno-octulosonate 8-phosphate + H2O <=> 3-Deoxy-D-manno-octulosonate + Orthophosphate (R03350, EC 3.1.3.45). Catalysed by 3-deoxy-D-manno-octulosonate 8-phosphate phosphatase (KDO 8-P phosphatase): FAZ97_01560.
Step 4: 3-Deoxy-D-manno-octulosonate => CMP-3-deoxy-D-manno-octulosonate. CTP + 3-Deoxy-D-manno-octulosonate <=> Diphosphate + CMP-3-deoxy-D-manno-octulosonate (R03351, EC 2.7.7.38). Catalysed by 3-deoxy-manno-octulosonate cytidylyltransferase (CMP-KDO synthetase): kdsB (FAZ97_11220).

dTDP-L-Rha biosynthesis, Glc-1P => dTDP-L-Rha (module M00793, complete in this genome)
Step 1: D-Glucose 1-phosphate => dTDP-glucose. dTTP + D-Glucose 1-phosphate <=> Diphosphate + dTDP-glucose (R02328, EC 2.7.7.24). Catalysed by glucose-1-phosphate thymidylyltransferase: rfbA (FAZ97_03195).
Step 2: dTDP-glucose => dTDP-4-oxo-6-deoxy-D-glucose. dTDP-glucose <=> dTDP-4-oxo-6-deoxy-D-glucose + H2O (R06513, EC 4.2.1.46). Catalysed by dTDP-glucose 4,6-dehydratase: rfbB (FAZ97_03190).
Step 3: dTDP-4-oxo-6-deoxy-D-glucose <=> dTDP-4-dehydro-beta-L-rhamnose (R06514, EC 5.1.3.13). Catalysed by dTDP-4-dehydrorhamnose 3,5-epimerase: rfbC (FAZ97_03200).
Step 4: dTDP-4-dehydro-beta-L-rhamnose => dTDP-L-rhamnose. dTDP-L-rhamnose + NADP+ <=> dTDP-4-dehydro-beta-L-rhamnose + NADPH + H+ (R02777, EC 1.1.1.133). Catalysed by dTDP-4-dehydrorhamnose reductase: rfbD (FAZ97_03205), FAZ97_09155.

GDP-6-deoxy-Tal biosynthesis, GDP-Man => GDP-6-deoxy-Tal (module M01019, complete in this genome)
Step 1: GDP-mannose => GDP-4-dehydro-6-deoxy-D-mannose. GDP-mannose <=> GDP-4-dehydro-6-deoxy-D-mannose + H2O (R00888, EC 4.2.1.47). Catalysed by GDPmannose 4,6-dehydratase: gmd (FAZ97_02395), gmd (FAZ97_03285), gmd (FAZ97_03335).
Step 2: GDP-4-dehydro-6-deoxy-D-mannose => GDP-6-deoxy-D-talose. GDP-6-deoxy-D-talose + NAD+ <=> GDP-4-dehydro-6-deoxy-D-mannose + NADH + H+ (R03396, EC 1.1.1.135). Catalysed by GDP-6-deoxy-D-talose 4-dehydrogenase: FAZ97_03340, FAZ97_20760. Alternatively: GDP-6-deoxy-D-talose + NADP+ <=> GDP-4-dehydro-6-deoxy-D-mannose + NADPH + H+ (R03398, EC 1.1.1.135). Catalysed by GDP-6-deoxy-D-talose 4-dehydrogenase: FAZ97_03340, FAZ97_20760.

Und-P-alpha-L-Ara4N biosynthesis, UDP-Glc => UDP-L-Ara4FN => Und-P-alpha-L-Ara4N (module M00761, partly present)
Step 1: UDP-glucose => UDP-glucuronate. UDP-glucose + H2O + 2 NAD+ <=> UDP-glucuronate + 2 NADH + 2 H+ (R00286, EC 1.1.1.22). Catalysed by UDPglucose 6-dehydrogenase: FAZ97_10220, FAZ97_20805.
Step 2: UDP-glucuronate => UDP-L-Ara4O. Reaction R07658. No gene is listed for this step.
Step 3: UDP-L-Ara4O => UDP-L-Ara4N. Reaction R07659. No gene is listed for this step.
Step 4: UDP-L-Ara4N => UDP-L-Ara4FN. Reaction R07660. No gene is listed for this step.
Step 5: UDP-L-Ara4FN => Undecaprenyl phosphate alpha-L-Ara4FN. UDP-L-Ara4FN + di-trans,poly-cis-Undecaprenyl phosphate <=> Undecaprenyl phosphate alpha-L-Ara4FN + UDP (R07661, EC 2.4.2.53). Catalysed by undecaprenyl-phosphate 4-deoxy-4-formamido-L-arabinose transferase: FAZ97_07690.
Step 6: Undecaprenyl phosphate alpha-L-Ara4FN => Undecaprenyl phosphate alpha-L-Ara4N. Undecaprenyl phosphate alpha-L-Ara4FN + H2O <=> Undecaprenyl phosphate alpha-L-Ara4N + Formate (R07662, EC 3.5.1.-). Catalysed by undecaprenyl phosphate-alpha-L-ara4FN deformylase: FAZ97_07705.

GDP-DDmanHep biosynthesis, sedoheptulose-7P => GDP-DDmanHep (module M01028, partly present)
Step 1: Sedoheptulose 7-phosphate <=> D-glycero-alpha-D-manno-Heptose 7-phosphate (R09769, EC 5.3.1.28). Catalysed by D-sedoheptulose 7-phosphate isomerase: FAZ97_00620.
Step 2: D-glycero-alpha-D-manno-Heptose 7-phosphate => D-glycero-alpha-D-manno-Heptose 1,7-bisphosphate. Reaction R09770. No gene is listed for this step.
Step 3: D-glycero-alpha-D-manno-Heptose 1,7-bisphosphate => D-glycero-alpha-D-manno-Heptose 1-phosphate. D-glycero-alpha-D-manno-Heptose 1,7-bisphosphate + H2O <=> D-glycero-alpha-D-manno-Heptose 1-phosphate + Orthophosphate (R09771, EC 3.1.3.83). Catalysed by D-glycero-D-manno-heptose 1,7-bisphosphate phosphatase: gmhB.
Step 4: D-glycero-alpha-D-manno-Heptose 1-phosphate => GDP-D-glycero-alpha-D-manno-heptose. Reaction R09772. No gene is listed for this step.

Further reactions
* CDP-4-dehydro-6-deoxy-D-glucose => CDP-4-dehydro-3,6-dideoxy-D-glucose. CDP-4-dehydro-3,6-dideoxy-D-glucose + NAD+ + H2O <=> CDP-4-dehydro-6-deoxy-D-glucose + NADH + H+ (R03391, EC 1.17.1.1). Catalysed by CDP-4-dehydro-6-deoxyglucose reductase, E3: FAZ97_10915.
* CDP-4-dehydro-6-deoxy-D-glucose => CDP-4-dehydro-3,6-dideoxy-D-glucose. CDP-4-dehydro-3,6-dideoxy-D-glucose + NADP+ + H2O <=> CDP-4-dehydro-6-deoxy-D-glucose + NADPH + H+ (R03392, EC 1.17.1.1). Catalysed by CDP-4-dehydro-6-deoxyglucose reductase, E3: FAZ97_10915.
* GDP-4-dehydro-6-deoxy-D-mannose => GDP-L-fucose. GDP-L-fucose + NADP+ <=> GDP-4-dehydro-6-deoxy-D-mannose + NADPH + H+ (R05692, EC 1.1.1.271). Catalysed by GDP-L-fucose synthase: FAZ97_02400.
* UDP-N-acetyl-alpha-D-glucosamine <=> UDP-N-acetyl-D-mannosamine (R00420, EC 5.1.3.14). Catalysed by UDP-N-acetylglucosamine 2-epimerase (non-hydrolysing): FAZ97_03260, FAZ97_08775, FAZ97_11905.
* D-Mannose 1-phosphate <=> GDP-mannose. GTP + D-Mannose 1-phosphate <=> Diphosphate + GDP-mannose (R00885, EC 2.7.7.13). Catalysed by mannose-1-phosphate guanylyltransferase / mannose-6-phosphate isomerase: FAZ97_02380, FAZ97_03235, FAZ97_08020, FAZ97_20815.
* D-Glucose 1-phosphate <=> UDP-glucose. UTP + D-Glucose 1-phosphate <=> Diphosphate + UDP-glucose (R00289, EC 2.7.7.9). Catalysed by UTP--glucose-1-phosphate uridylyltransferase: galU (FAZ97_05040), galU (FAZ97_14755), galU (FAZ97_20725).
* N-Acetyl-alpha-D-glucosamine 1-phosphate => UDP-N-acetyl-alpha-D-glucosamine. UTP + N-Acetyl-alpha-D-glucosamine 1-phosphate <=> Diphosphate + UDP-N-acetyl-alpha-D-glucosamine (R00416, EC 2.7.7.23). Catalysed by bifunctional UDP-N-acetylglucosamine pyrophosphorylase / glucosamine-1-phosphate N-acetyltransferase: glmU (FAZ97_13440).

Modules complete in this genome
* CMP-KDO biosynthesis, ribulose-5P => CMP-KDO (M00063)
* ADP-LDmanHep biosynthesis, sedoheptulose-7P => ADP-LDmanHep (M00064)
* dTDP-L-Rha biosynthesis, Glc-1P => dTDP-L-Rha (M00793)
* GDP-L-Fuc biosynthesis, GDP-Man => GDP-L-Fuc (M01016)
* GDP-6-deoxy-Tal biosynthesis, GDP-Man => GDP-6-deoxy-Tal (M01019)
